L-valine biosynthesis in Bradyrhizobium neotropicale

Class: Amino-acid biosynthesis. Proteins placed by automatic annotation (unreviewed entries).

Sub-pathway: L-valine from pyruvate
Step 1 of 4: acetolactate synthase (EC 2.2.1.6). Genes: AXW67_05680 (A0A176ZBL9), AXW67_05670 (A0A176ZBQ5)
  2 pyruvate + H(+) = (2S)-2-acetolactate + CO2 [RHEA:25249]
Step 2 of 4: ketol-acid reductoisomerase (NADP(+)) (EC 1.1.1.86); ketol-acid reductoisomerase [NAD(P)(+)] (EC 1.1.1.383). Genes: ilvC (AXW67_05650, A0A176ZDQ7)
  (2R)-2,3-dihydroxy-3-methylbutanoate + NADP(+) = (2S)-2-acetolactate + NADPH + H(+) [RHEA:22068]
  (2R,3R)-2,3-dihydroxy-3-methylpentanoate + NADP(+) = (S)-2-ethyl-2-hydroxy-3-oxobutanoate + NADPH + H(+) [RHEA:13493]
Step 3 of 4: dihydroxy-acid dehydratase (EC 4.2.1.9). Genes: ilvD (AXW67_20885, A0A176YZ62), ilvD (AXW67_16790, A0A176Z4D6), ilvD (AXW67_02385, A0A176ZFS7)
  (2R,3R)-2,3-dihydroxy-3-methylpentanoate = (S)-3-methyl-2-oxopentanoate + H2O [RHEA:27694]
  (2R)-2,3-dihydroxy-3-methylbutanoate = 3-methyl-2-oxobutanoate + H2O [RHEA:24809]
Step 4 of 4: branched-chain-amino-acid transaminase (EC 2.6.1.42). Genes: AXW67_13305 (A0A176Z751)
  L-isoleucine + 2-oxoglutarate = (S)-3-methyl-2-oxopentanoate + L-glutamate [RHEA:24801]
  L-leucine + 2-oxoglutarate = 4-methyl-2-oxopentanoate + L-glutamate [RHEA:18321]
  L-valine + 2-oxoglutarate = 3-methyl-2-oxobutanoate + L-glutamate [RHEA:24813]
